Organism: Setaria italica
Source: MapMan bin assignment (PLAZA 5.0)

Phosphate signalling (8):
Seita.9G027400, Seita.9G369800, Seita.9G253000, Seita.9G416300, Seita.1G044500, Seita.4G222700, Seita.5G192000, Seita.2G118400

Phosphate (19):
Seita.1G360400, Seita.2G065200, Seita.2G112600, Seita.4G140700, Seita.4G146300, Seita.4G276500, Seita.5G073800, Seita.5G250400, Seita.6G012100, Seita.6G253400, Seita.7G032900, Seita.7G033100, Seita.7G033300, Seita.9G052300, Seita.9G238300, Seita.9G238400, Seita.9G538500, Seita.9G538600, Seita.9G548500

Phosphate homeostasis (4):
Seita.2G428600, Seita.3G150400, Seita.5G085400, Seita.9G153500

MapMan bin: Nutrient uptake > phosphorus assimilation
Identifier: 25.3
Parent bin: Nutrient uptake
Child terms with annotated genes: Nutrient uptake > phosphorus assimilation > phosphate signalling (8); Nutrient uptake > phosphorus assimilation > phosphate uptake (19); Nutrient uptake > phosphorus assimilation > phosphate homeostasis (4)
